A KEGG organism pathway
Organism: Thermomonospora curvata (Prokaryotes > Bacteria > Actinomycetota > Thermomonospora)
Projected from a reference pathway through KEGG orthologs, so not all of it need apply to this organism.

[Interactions and regulation (reference wiring, genes placed by orthology)]
  Orthophosphate is linked to the complex of Tcur_0590 [pstB] + Tcur_0591 [pstA] + Tcur_0592 [pstC] + Tcur_0593 [pstS] (relation type not given).
  Teichoic acid is linked to the complex of Tcur_0859 [tagH] + Tcur_0860 [tagG] (relation type not given).
  Alkanesulfonate is linked to the complex of Tcur_0465 [ssuB]/Tcur_1375 [ssuB]/Tcur_1034 [ssuB] + Tcur_1385 [ssuC] group (Tcur_1385 [ssuC], Tcur_0464 [ssuC], Tcur_1374 [ssuC], Tcur_1033 [ssuC]) + Tcur_0466 [ssuA] group (Tcur_0466 [ssuA], Tcur_1384 [ssuA], Tcur_1386 [ssuA], Tcur_1376 [ssuA], Tcur_1035 [ssuA]) (relation type not given).
  Hemine is linked to the complex of Tcur_0347 [hrtA] + Tcur_0348 [hrtB] (relation type not given).
  Oleandomycin is linked to the complex of Tcur_1684 [oleC4] + Tcur_1683 [oleC5] (relation type not given).
  Spermidine/Putrescine is linked to the complex of Tcur_3396 [potA] + Tcur_3394 [potB] + Tcur_3393 [potC] + Tcur_3395 [potD] (relation type not given).
  Molybdate is linked to the complex of Tcur_2820 [modC] + Tcur_2821 [modB] + Tcur_2822 [modA]/Tcur_3319 [modA] (relation type not given).
  L-Glutamate is linked to the complex of Tcur_3286 [gluA] + Tcur_3289 [gluD] + Tcur_3288 [gluC] + Tcur_3287 [gluB]/Tcur_0186 [gluB] (relation type not given).
  Maltose/Maltodextrin is linked to Tcur_2331 [msmX] group (Tcur_2331 [msmX], Tcur_2324 [msmX], Tcur_1737 [msmX], Tcur_0477 [msmX]) (relation type not given).
  Betaine/Choline/L-Proline is linked to the complex of Tcur_3636 [opuA] + Tcur_3634 [opuBD]/Tcur_3635 [opuBD] + Tcur_3633 [opuC] (relation type not given).
  Galactose oligosaccharide/Cyclomaltodextrin/Maltodextrin is linked to Tcur_2331 [msmX] group (relation type not given).
  L-Valine/L-Leucine/L-Isoleucine is linked to the complex of Tcur_0760 [livF] group (Tcur_0760 [livF], Tcur_3162 [livF], Tcur_2855 [livF], Tcur_3487 [livF]) + Tcur_3163 [livG] group (Tcur_3163 [livG], Tcur_2856 [livG], Tcur_0759 [livG], Tcur_3488 [livG]) + Tcur_0757 [livM]/Tcur_3165 [livM]/Tcur_2857 [livM] + Tcur_3164 [livH] group (Tcur_3164 [livH], Tcur_2858 [livH], Tcur_0758 [livH], Tcur_3489 [livH]) + Tcur_2859 [livK] (relation type not given).
  Melibiose/Raffinose/Isomaltotriose is linked to Tcur_2331 [msmX] group (relation type not given).
  Mannitol/D-Sorbitol is linked to Tcur_2331 [msmX] group (relation type not given).
  Urea is linked to the complex of Tcur_3236 [urtE] + Tcur_3237 [urtD] + Tcur_3238 [urtC] + Tcur_3239 [urtB] + Tcur_3240 [urtA] (relation type not given).
  Sucrose/Maltose/alpha,alpha-Trehalose is linked to the complex of Tcur_0402 [aglE]/Tcur_2325 [aglE] + Tcur_2331 [msmX] group + Tcur_2327 [aglG] + Tcur_2326 [aglF] (relation type not given).
  Glutathione is linked to the complex of Tcur_3277 [gsiD] + Tcur_3278 [gsiC] + Tcur_3275 [gsiB] (relation type not given).
  Cellobiose is linked to the complex of Tcur_2331 [msmX] group + Tcur_1734 [cebG] + Tcur_1735 [cebF] + Tcur_1736 [cebE] (relation type not given).
  alpha-1,5-L-Arabinobiose/alpha-1,5-L-Arabinotriose/alpha-1,5-L-Arabinotetraose is linked to Tcur_2331 [msmX] group (relation type not given).
  Chitobiose is linked to Tcur_2331 [msmX] group (relation type not given).
  Phospholipid is linked to the complex of Tcur_4349 [mlaF] + Tcur_4347 [mlaE] group (Tcur_4347 [mlaE], Tcur_4348 [mlaE], Tcur_0519 [mlaE], Tcur_0520 [mlaE], Tcur_3829 [mlaE], Tcur_3830 [mlaE]) + Tcur_4341 [mlaD] group (Tcur_4341 [mlaD], Tcur_4342 [mlaD], Tcur_4344 [mlaD], Tcur_4345 [mlaD], Tcur_0513 [mlaD], Tcur_0514 [mlaD], Tcur_0516 [mlaD], Tcur_0517 [mlaD], Tcur_0518 [mlaD], Tcur_4346 [mlaD], Tcur_4343 [mlaD], Tcur_3827 [mlaD], Tcur_0515 [mlaD], Tcur_3823 [mlaD], Tcur_3824 [mlaD], Tcur_3825 [mlaD], Tcur_3826 [mlaD], Tcur_3828 [mlaD]) (relation type not given).
  Coelichelin/Fe-enterobactin is linked to the complex of Tcur_0385 [fagD] + Tcur_0356 [fepD] + Tcur_0358 [fepC] + Tcur_0357 [fepG] (relation type not given).
  D-Glucose/D-Mannose is linked to Tcur_2331 [msmX] group (relation type not given).
  Adenosine/Inosine/Uridine is linked to the complex of Tcur_4191 [bmpA] + Tcur_4194 [nupC] + Tcur_4192 [nupA] + Tcur_4193 [nupB] (relation type not given).
  Zinc cation is linked to the complex of Tcur_3228 [znuC] + Tcur_3229 [znuB] + Tcur_3227 [znuA] (relation type not given).
  D-Xylose is linked to the complex of Tcur_2673 [xylG]/Tcur_2671 [xylG] + Tcur_2672 [xylH] + Tcur_2674 [xylF] (relation type not given).
  Cobalt ion is linked to the complex of Tcur_1353 [cbiQ]/Tcur_4721 [cbiQ] + Tcur_1351 [cbiM]/Tcur_4719 [cbiM] + Tcur_1354 [cbiO]/Tcur_4722 [cbiO] + Tcur_4720 [cbiN]/Tcur_1352 [cbiN] (relation type not given).
  Nickel is linked to the complex of Tcur_1353 [cbiQ]/Tcur_4721 [cbiQ] + Tcur_1351 [cbiM]/Tcur_4719 [cbiM] + Tcur_1354 [cbiO]/Tcur_4722 [cbiO] (relation type not given).

[Genes]
  Tcur_0466: aliphatic sulfonates family ABC transporter, periplasmic ligand-binding protein [K15553]
  Tcur_1384: aliphatic sulfonate ABC transporter periplasmic ligand-binding protein [K15553]
  Tcur_1386: NMT1/THI5 like domain protein [K15553]
  Tcur_1376: nitrate/sulfonate/bicarbonate ABC transporter periplasmic ligand-binding protein [K15553]
  Tcur_1035: aliphatic sulfonates family ABC transporter, periplasmic ligand-binding protein [K15553]
  Tcur_1385: binding-protein-dependent transport systems inner membrane component [K15554]
  Tcur_0464: binding-protein-dependent transport systems inner membrane component [K15554]
  Tcur_1374: binding-protein-dependent transport systems inner membrane component [K15554]
  Tcur_1033: binding-protein-dependent transport systems inner membrane component [K15554]
  Tcur_0465: ABC transporter related protein [K15555; EC 7.6.2.14]
  Tcur_1375: ABC transporter related protein [K15555; EC 7.6.2.14]
  Tcur_1034: ABC transporter related protein [K15555; EC 7.6.2.14]
  Tcur_2822: molybdenum ABC transporter, periplasmic molybdate-binding protein [K02020]
  Tcur_3319: molybdenum ABC transporter, periplasmic molybdate-binding protein [K02020]
  Tcur_2821: molybdate ABC transporter, inner membrane subunit [K02018]
  Tcur_2820: ABC transporter related protein [K02017; EC 7.3.2.5]
  Tcur_3395: extracellular solute-binding protein family 1 [K11069]
  Tcur_3393: binding-protein-dependent transport systems inner membrane component [K11070]
  Tcur_3394: binding-protein-dependent transport systems inner membrane component [K11071]
  Tcur_3396: spermidine/putrescine ABC transporter ATPase subunit [K11072; EC 7.6.2.11]
  Tcur_3633: Substrate-binding region of ABC-type glycine betaine transport system [K05845]
  Tcur_3634: binding-protein-dependent transport systems inner membrane component [K05846]
  Tcur_3635: binding-protein-dependent transport systems inner membrane component [K05846]
  Tcur_3636: ABC transporter related protein [K05847; EC 7.6.2.9]
  Tcur_2331: ABC transporter related protein [K10112; EC 7.5.2.-]
  Tcur_2324: ABC transporter related protein [K10112; EC 7.5.2.-]
  Tcur_1737: ABC transporter related protein [K10112; EC 7.5.2.-]
  Tcur_0477: ABC-type sugar transport systems ATPase components-like protein [K10112; EC 7.5.2.-]
  Tcur_0402: extracellular solute-binding protein family 1 [K10232]
  Tcur_2325: extracellular solute-binding protein family 1 [K10232]
  Tcur_2326: binding-protein-dependent transport systems inner membrane component [K10233]
  Tcur_2327: binding-protein-dependent transport systems inner membrane component [K10234]
  Tcur_1736: extracellular solute-binding protein family 1 [K10240]
  Tcur_1735: binding-protein-dependent transport systems inner membrane component [K10241]
  Tcur_1734: binding-protein-dependent transport systems inner membrane component [K10242]
  Tcur_4341: virulence factor Mce family protein [K02067]
  Tcur_4342: virulence factor Mce family protein [K02067]
  Tcur_4344: virulence factor Mce family protein [K02067]
  Tcur_4345: virulence factor Mce family protein [K02067]
  Tcur_0513: virulence factor Mce family protein [K02067]
  Tcur_0514: virulence factor Mce family protein [K02067]
  Tcur_0516: virulence factor Mce family protein [K02067]
  Tcur_0517: virulence factor Mce family protein [K02067]
  Tcur_0518: virulence factor Mce family protein [K02067]
  Tcur_4346: virulence factor Mce family protein [K02067]
  Tcur_4343: virulence factor Mce family protein [K02067]
  Tcur_3827: virulence factor Mce family protein [K02067]
  Tcur_0515: virulence factor Mce family protein [K02067]
  Tcur_3823: virulence factor Mce family protein [K02067]
  Tcur_3824: virulence factor Mce family protein [K02067]
  Tcur_3825: virulence factor Mce family protein [K02067]
  Tcur_3826: virulence factor Mce family protein [K02067]
  Tcur_3828: virulence factor Mce family protein [K02067]
  Tcur_4347: protein of unknown function DUF140 [K02066]
  Tcur_4348: protein of unknown function DUF140 [K02066]
  Tcur_0519: protein of unknown function DUF140 [K02066]
  Tcur_0520: protein of unknown function DUF140 [K02066]
  Tcur_3829: protein of unknown function DUF140 [K02066]
  Tcur_3830: protein of unknown function DUF140 [K02066]
  Tcur_4349: ABC transporter related protein [K02065]
  Tcur_4191: basic membrane lipoprotein [K07335]
  Tcur_4193: inner-membrane translocator [K23535]
  Tcur_4194: inner-membrane translocator [K23536]
  Tcur_4192: ABC transporter related protein [K23537]
  Tcur_2674: D-xylose-binding periplasmic ABC transporter protein [K10543]
  Tcur_2672: inner-membrane translocator [K10544]
  Tcur_2673: ABC transporter related protein [K10545; EC 7.5.2.10]
  Tcur_2671: ABC transporter related protein [K10545; EC 7.5.2.10]
  Tcur_0593: phosphate ABC transporter, periplasmic phosphate-binding protein [K02040]
  Tcur_0592: phosphate ABC transporter, inner membrane subunit PstC [K02037]
  Tcur_0591: phosphate ABC transporter, inner membrane subunit PstA [K02038]
  Tcur_0590: phosphate ABC transporter, ATPase subunit [K02036; EC 7.3.2.1]
  Tcur_3287: extracellular solute-binding protein family 3 [K10005]
  Tcur_0186: extracellular solute-binding protein family 3 [K10005]
  Tcur_3288: polar amino acid ABC transporter, inner membrane subunit [K10006]
  Tcur_3289: polar amino acid ABC transporter, inner membrane subunit [K10007]
  Tcur_3286: ABC transporter related protein [K10008; EC 7.4.2.1]
  Tcur_2859: Extracellular ligand-binding receptor [K01999]
  Tcur_3164: inner-membrane translocator [K01997]
  Tcur_2858: inner-membrane translocator [K01997]
  Tcur_0758: inner-membrane translocator [K01997]
  Tcur_3489: inner-membrane translocator [K01997]
  Tcur_0757: inner-membrane translocator [K01998]
  Tcur_3165: inner-membrane translocator [K01998]
  Tcur_2857: inner-membrane translocator [K01998]
  Tcur_3163: ABC transporter related protein [K01995]
  Tcur_2856: ABC transporter related protein [K01995]
  Tcur_0759: ABC transporter related protein [K01995]
  Tcur_3488: ABC transporter related protein [K01995]
  Tcur_0760: ABC transporter related protein [K01996]
  Tcur_3162: ABC transporter related protein [K01996]
  Tcur_2855: ABC transporter related protein [K01996]
  Tcur_3487: ABC transporter related protein [K01996]
  Tcur_3240: urea ABC transporter, urea binding protein [K11959]
  Tcur_3239: urea ABC transporter, permease protein UrtB [K11960]
  Tcur_3238: urea ABC transporter, permease protein UrtC [K11961]
  Tcur_3237: urea ABC transporter, ATP-binding protein UrtD [K11962]
  Tcur_3236: urea ABC transporter, ATP-binding protein UrtE [K11963]
  Tcur_3275: extracellular solute-binding protein family 5 [K13889]
  Tcur_3278: binding-protein-dependent transport systems inner membrane component [K13890]
  Tcur_3277: binding-protein-dependent transport systems inner membrane component [K13891]
  Tcur_0385: periplasmic binding protein [K25286]
  Tcur_0356: transport system permease protein [K23186]
  Tcur_0357: transport system permease protein [K23187]
  Tcur_0358: ABC transporter related protein [K23188; EC 7.2.2.17, 7.2.2.-]
  Tcur_3227: periplasmic solute binding protein [K09815]
  Tcur_3229: ABC-3 protein [K09816]
  Tcur_3228: ABC transporter related protein [K09817; EC 7.2.2.20]
  Tcur_4720: cobalt transport protein [K02009]
  Tcur_1352: hypothetical protein [K02009]
  Tcur_1351: cobalamin (vitamin B12) biosynthesis CbiM protein [K02007]
  Tcur_4719: cobalamin biosynthesis protein CbiM [K02007]
  Tcur_1353: cobalt ABC transporter, inner membrane subunit CbiQ [K02008]
  Tcur_4721: cobalt ABC transporter, inner membrane subunit CbiQ [K02008]
  Tcur_1354: cobalt ABC transporter, ATPase subunit [K02006]
  Tcur_4722: cobalt ABC transporter, ATPase subunit [K02006]
  Tcur_0860: ABC-2 type transporter [K09692]
  Tcur_0859: ABC transporter related protein [K09693; EC 7.5.2.4]
  Tcur_0348: protein of unknown function DUF214 [K09813]
  Tcur_0347: ABC transporter related protein [K09814; EC 7.6.2.-]
  Tcur_1683: ABC-2 type transporter [K18233]
  Tcur_1684: daunorubicin resistance ABC transporter ATPase subunit [K18232]
  Tcur_4005: protein of unknown function DUF214 [K09811]
  Tcur_4006: cell division ATP-binding protein FtsE [K09812]
  Tcur_0354: ABC transporter, CydDC cysteine exporter (CydDC-E) family, permease/ATP-binding protein CydC [K16012]
  Tcur_0352: ABC transporter, CydDC cysteine exporter (CydDC-E) family, permease/ATP-binding protein CydD [K16013]
  Tcur_4738: ABC transporter, CydDC cysteine exporter (CydDC-E) family, permease/ATP-binding protein CydD [K16013]

Name of this pathway: ABC transporters - Thermomonospora curvata
KEGG pathway tcu02010
Class: Environmental Information Processing > Membrane transport
